Chloroalkane and chloroalkene degradation in Franconibacter helveticus
Subsystem of 357240.5 (emmamglass/ProbioticsAndWomensHealth), a genome-scale metabolic model of Franconibacter helveticus. It holds 8 reactions and 19 genes.
The model file names no subsystems; reactions are grouped by the subsystem or pathway that their identifiers have in BiGG, VMH, KEGG or MetaCyc, so a group may be only a fragment of its pathway.
The model names genes by KEGG entries, such as dku:Desku_2205. These are probably homologs, not this organism's own genes.

- Ethyne + H2O + ATP + H+ + Reducedferredoxin <-> Ethylene + ADP + Phosphate + Oxidizedferredoxin in the cytosol. Reduced Ferredoxin:Acetylene Oxidoreductase (Atp-Hydrolysing) (EC 1.18.6.1), encoded by dku:Desku_2205.
- cis-1,3-Dichloropropene + H2O <-> H+ + Cl- + cis-3-Chloro-2-propene-1-ol in the cytosol. cis-1,3-Dichloropropene chlorohydrolase (EC 3.8.1.5), encoded by pko:PKOR_02355 or sap:Sulac_0449.
- Dutch liquid + H2O <-> 2-Chloroethanol + H+ + Cl- in the cytosol. 1,2-Dichloroethane halidohydrolase (EC 3.8.1.5), encoded by pko:PKOR_02355 or sap:Sulac_0449.
- trans-1,3-Dichloropropene + H2O <-> trans-3-Chloro-2-propene-1-ol + H+ + Cl- in the cytosol. trans-1,3-Dichloropropene chlorohydrolase (EC 3.8.1.5), encoded by pko:PKOR_02355 or sap:Sulac_0449.
- cis-3-Chloro-2-propene-1-ol + NAD <-> cis-3-Chloroallyl aldehyde + NADH + H+ in the cytosol. cis-3-Chloro-2-propene-1-ol:NAD+ oxidoreductase (EC 1.1.1.1), encoded by ahn:NCTC12129_02760 or ngl:RG1141_CH03510 or hya:HY04AAS1_1631 or nco:AAW31_04245 or cnt:JT31_16575 or yre:HEC60_17225 or dsy:DSY3044 or cdm:AFK67_11045 or tmo:TMO_b0416 or eclx:LI66_22400 or spav:Spa2297_33335 or reh:H16_B1699 or trb:HB776_05105 or carg:RSJ17_17045.
- H2O + cis-3-Chloroallyl aldehyde -> cis-3-Chloroacrylic acid + 3 H+ in the cytosol. rxn06890 (EC 1.2.1.3), encoded by sld:T261_0279.
- 2-Chloroethanal + H2O + NAD <-> Chloroacetic acid + NADH + 2 H+ in the cytosol. Chloroacetaldehyde:NAD+ oxidoreductase (EC 1.2.1.-, 1.2.1.3), encoded by sld:T261_0279.
- H2O + NAD + Formaldehyde <-> NADH + Formate + 2 H+ in the cytosol. Formaldehyde dehydrogenase (EC 1.2.1.46), encoded by panp:PSNIH2_09270.